Organism: Clostridium saccharolyticum WM1, genome GCF_000144625.1 (Clostridia); 7 of 11 orthologous groups of one pathway present.

- ThiC, 4-amino-2-methyl-5-hydroxymethylpyrimidine (HMP) synthase ThiC (COG0422; EC 4.1.99.17): CLOSA_RS18260 (WP_013274216.1, 435 aa)
- ThiD, Hydroxymethylpyrimidine/phosphomethylpyrimidine kinase (COG0351; EC 2.7.1.49;EC 2.7.4.7): CLOSA_RS18280 (WP_013274220.1, 269 aa)
- ThiE, Thiamine monophosphate synthase (COG0352; EC 2.5.1.3): CLOSA_RS18275 (WP_013274219.1, 213 aa)
- ThiI, Adenylyl- and sulfurtransferase ThiI (COG0301; EC 2.8.1.4): CLOSA_RS04595 (WP_013271603.1, 392 aa)
- ThiH, 2-iminoacetate synthase ThiH (COG1060; EC 4.1.99.19): CLOSA_RS12090 (WP_013273054.1, 471 aa)
- ThiM, Hydroxyethylthiazole kinase (COG2145; EC 2.7.1.50): CLOSA_RS18270 (WP_013274218.1, 295 aa)
- ThiN, Thiamine pyrophosphokinase (COG1564; EC 2.7.6.2): CLOSA_RS10685 (WP_013272783.1, 220 aa)
Not found in this genome: ThiS (COG2104), ThiG (COG2022), ThiL (COG0611), ThiR (COG1992)

Pathway or system: Thiamine biosynthesis.
